Folate biosynthesis in Prescottella equi DSSKP-R-001

Genome GCF_003013675.1 (Actinomycetota); 7 of 9 orthologous groups present.

- FolE, GTP cyclohydrolase I (COG0302; EC 3.5.4.16): C7H75_RS03130 (WP_005515748.1, 205 aa)
- NIF3, GTP cyclohydrolase II (COG0327; EC 3.5.4.16): C7H75_RS15170 (WP_106851543.1, 382 aa)
- FolB, Dihydroneopterin aldolase (COG1539; EC 4.1.2.25): C7H75_RS03140 (WP_022593951.1, 139 aa)
- FolK, 7,8-dihydro-6-hydroxymethylpterin-pyrophosphokinase (COG0801; EC 2.7.6.3): C7H75_RS03145 (WP_064077718.1, 168 aa)
- FolP, Dihydropteroate synthase (COG0294; EC 2.5.1.15): C7H75_RS03135 (WP_044990435.1, 269 aa), C7H75_RS08085 (WP_226347532.1, 270 aa)
- FolC, Folylpolyglutamate synthase/Dihydrofolate synthase (COG0285; EC 6.3.2.12;EC 6.3.2.17): C7H75_RS15735 (WP_013416503.1, 476 aa)
- FolA, Dihydrofolate reductase (COG0262; EC 1.5.1.3): C7H75_RS06400 (WP_022594497.1, 160 aa), C7H75_RS12720 (WP_084955602.1, 212 aa), C7H75_RS23375 (WP_106851905.1, 188 aa)
Not found in this genome: FolE2 (COG1469), PhoA (COG1785)
